Methylglyoxal degradation in Pseudoduganella dura

Class: Secondary metabolite metabolism. Proteins placed by automatic annotation (unreviewed entries).

Sub-pathway: (R)-lactate from methylglyoxal
Step 1 of 2: lactoylglutathione lyase (EC 4.4.1.5). Genes: gloA (GJV26_16125, A0A6I3XBE6)
  (R)-S-lactoylglutathione = methylglyoxal + glutathione [RHEA:19069]
Step 2 of 2: hydroxyacylglutathione hydrolase (EC 3.1.2.6). Genes: gloB (GJV26_28595, A0A6I3XX96)
  an S-(2-hydroxyacyl)glutathione + H2O = a 2-hydroxy carboxylate + glutathione + H(+) [RHEA:21864]
